L-histidine biosynthesis in Companilactobacillus farciminis

Class: Amino-acid biosynthesis. Proteins placed by automatic annotation (unreviewed entries).

Sub-pathway: L-histidine from 5-phospho-alpha-D-ribose 1-diphosphate
Step 1 of 9: ATP phosphoribosyltransferase (EC 2.4.2.17). Genes: hisG (C5L30_002356, A0A4R5NDX5)
  1-(5-phospho-beta-D-ribosyl)-ATP + diphosphate = 5-phospho-alpha-D-ribose 1-diphosphate + ATP [RHEA:18473]
Step 2 of 9: phosphoribosyl-ATP diphosphatase (EC 3.6.1.31). Genes: hisE (C5L30_002363, A0A4R5NDY8)
  1-(5-phospho-beta-D-ribosyl)-ATP + H2O = 1-(5-phospho-beta-D-ribosyl)-5'-AMP + diphosphate + H(+) [RHEA:22828]
Step 3 of 9: phosphoribosyl-AMP cyclohydrolase (EC 3.5.4.19); phosphoribosyl-ATP diphosphatase (EC 3.6.1.31). Genes: hisI (C5L30_002362, A0A4V3A2Z2)
  1-(5-phospho-beta-D-ribosyl)-5'-AMP + H2O = 1-(5-phospho-beta-D-ribosyl)-5-[(5-phospho-beta-D-ribosylamino)methylideneamino]imidazole-4-carboxamide [RHEA:20049]
  1-(5-phospho-beta-D-ribosyl)-ATP + H2O = 1-(5-phospho-beta-D-ribosyl)-5'-AMP + diphosphate + H(+) [RHEA:22828]
Step 4 of 9: 1-(5-phosphoribosyl)-5-[(5-phosphoribosylamino)methylideneamino]imidazole-4-carboxamide isomerase (EC 5.3.1.16). Genes: hisA (C5L30_002360, A0A4R5NDX3)
  1-(5-phospho-beta-D-ribosyl)-5-[(5-phospho-beta-D-ribosylamino)methylideneamino]imidazole-4-carboxamide = 5-[(5-phospho-1-deoxy-D-ribulos-1-ylimino)methylamino]-1-(5-phospho-beta-D-ribosyl)imidazole-4-carboxamide [RHEA:15469]
Step 5 of 9: imidazole glycerol-phosphate synthase (EC 4.3.2.10). Genes: hisF (C5L30_002361, A0A4R5NE31)
  5-[(5-phospho-1-deoxy-D-ribulos-1-ylimino)methylamino]-1-(5-phospho-beta-D-ribosyl)imidazole-4-carboxamide + L-glutamine = D-erythro-1-(imidazol-4-yl)glycerol 3-phosphate + 5-amino-1-(5-phospho-beta-D-ribosyl)imidazole-4-carboxamide + L-glutamate + H(+) [RHEA:24793]
Step 5 of 9: imidazole glycerol-phosphate synthase (EC 4.3.2.10); glutaminase (EC 3.5.1.2). Genes: hisH (C5L30_002359, A0A4R5NDY6)
  5-[(5-phospho-1-deoxy-D-ribulos-1-ylimino)methylamino]-1-(5-phospho-beta-D-ribosyl)imidazole-4-carboxamide + L-glutamine = D-erythro-1-(imidazol-4-yl)glycerol 3-phosphate + 5-amino-1-(5-phospho-beta-D-ribosyl)imidazole-4-carboxamide + L-glutamate + H(+) [RHEA:24793]
  L-glutamine + H2O = L-glutamate + NH4(+) [RHEA:15889]
Step 6 of 9: imidazoleglycerol-phosphate dehydratase (EC 4.2.1.19). Genes: hisB (C5L30_002358, A0A4R5NF44)
  D-erythro-1-(imidazol-4-yl)glycerol 3-phosphate = 3-(imidazol-4-yl)-2-oxopropyl phosphate + H2O [RHEA:11040]
Step 7 of 9: histidinol-phosphate transaminase (EC 2.6.1.9). Genes: hisC (C5L30_002364, A0A4R5NEU5)
  L-histidinol phosphate + 2-oxoglutarate = 3-(imidazol-4-yl)-2-oxopropyl phosphate + L-glutamate [RHEA:23744]
Step 8 of 9: histidinol-phosphatase (EC 3.1.3.15). Genes: C5L30_002354 (A0A4R5NET6)
  L-histidinol phosphate + H2O = L-histidinol + phosphate [RHEA:14465]
Step 9 of 9: histidinol dehydrogenase (EC 1.1.1.23). Genes: hisD (C5L30_002357, A0A4R5NDW9)
  L-histidinol + 2 NAD(+) + H2O = L-histidine + 2 NADH + 3 H(+) [RHEA:20641]

Not placed at a step:
Other members. Genes: hisZ (C5L30_002355, A0A4R5NEB2)
